IMP biosynthesis via salvage pathway in Caproicibacterium amylolyticum

Class: Purine metabolism. Proteins placed by automatic annotation (unreviewed entries).

Sub-pathway: IMP from hypoxanthine
Step 1 of 1: hypoxanthine phosphoribosyltransferase (EC 2.4.2.8). Genes: hpt (H6X83_03265, A0A7G9WL51)
  GMP + diphosphate = guanine + 5-phospho-alpha-D-ribose 1-diphosphate [RHEA:25424]
  IMP + diphosphate = hypoxanthine + 5-phospho-alpha-D-ribose 1-diphosphate [RHEA:17973]
